Organism: Oryza brachyantha
Source: MapMan bin assignment (PLAZA 5.0)

Genes assigned to this bin (8):
- LOC102703675 (secretory carrier-associated membrane protein 6)
- LOC102719586 (secretory carrier-associated membrane protein 3)
- LOC102702630 (secretory carrier-associated membrane protein 5)
- LOC102703236 (secretory carrier-associated membrane protein 5-like)
- LOC102703297 (secretory carrier-associated membrane protein 4-like)
- LOC102720650 (secretory carrier-associated membrane protein 2)
- LOC102703880 (putative secretory carrier-associated membrane protein 1)
- LOC102720779 (secretory carrier-associated membrane protein 4)

MapMan bin: Vesicle trafficking > exocytic trafficking > exocytosis regulation > regulatory protein (SCAMP)
Identifier: 22.5.2.2
Parent bin: Vesicle trafficking > exocytic trafficking > exocytosis regulation
